Predicted complex FLYWCH2-PPARG
Organism: Homo sapiens
Complex Portal accession: CPX-22077

Components:
1. PPARG (Peroxisome proliferator-activated receptor gamma, UniProt P37231)
2. FLYWCH2 (FLYWCH family member 2, UniProt Q96CP2)

hu.MAP: huMAP3_14065.1
Evidence: machine learning method evidence used in automatic assertion (ECO:0008004)